D-tagatose 6-phosphate degradation in Paenibacillus lautus

Class: Carbohydrate metabolism. Proteins placed by automatic annotation (unreviewed entries).

Sub-pathway: D-glyceraldehyde 3-phosphate and glycerone phosphate from D-tagatose 6-phosphate
Step 1 of 2: tagatose-6-phosphate kinase (EC 2.7.1.144). Genes: pfkB (D5F53_04715, A0A385TV38)
  D-tagatofuranose 6-phosphate + ATP = D-tagatofuranose 1,6-bisphosphate + ADP + H(+) [RHEA:12420]
